Pathway: Exopolysaccharide biosynthesis - Neisseria lisongii
KEGG pathway nls00543
Organism: Neisseria lisongii (Prokaryotes > Bacteria > Betaproteobacteria > Neisseria)
Projected from a reference pathway through KEGG orthologs, so not all of it need apply to this organism.
Class: Metabolism > Glycan biosynthesis and metabolism

Extracellular polysaccharides or exopolysaccharides (EPS) are diverse macromolecules synthesized by microorganisms and secreted into the surrounding environment. Major parts of biofilms for bacterial communities are formed by exopolysaccharides, such as colonic acid, alginate, Psl polysaccharide, poly-N-acetyl-glucosamine and vibrio polysaccharide. Other examples of EPSs include amylovoran and stewartan in plant-pathogenic bacteria, as well as industrially used xanthan.

Genes
* cysE (PJU73_00580): serine O-acetyltransferase [K00640; EC 2.3.1.30]
